C4 acid pathway in Brassica oleracea var. oleracea

Class: Photosynthesis. Proteins placed by automatic annotation (unreviewed entries).

Member: glycine transaminase (EC 2.6.1.4); alanine--glyoxylate transaminase (EC 2.6.1.44). Genes: Bo5g039420 (A0A0D3CCN9)
  glycine + 2-oxoglutarate = glyoxylate + L-glutamate [RHEA:14089]
  glyoxylate + L-alanine = glycine + pyruvate [RHEA:24248]
Member: alanine--glyoxylate transaminase (EC 2.6.1.44); glycine transaminase (EC 2.6.1.4). Genes: Bo6g112170 (A0A0D3CZL9), Bo8g073730 (A0A0D3DR12)
  glyoxylate + L-alanine = glycine + pyruvate [RHEA:24248]
  glycine + 2-oxoglutarate = glyoxylate + L-glutamate [RHEA:14089]
Other members. Genes: Bo1g098090 (A0A0D3AAP4), Bo3g153980 (A0A0D3BJZ4), Bo5g023670 (A0A0D3CB04), Bo7g056210 (A0A0D3D750), Bo8g067070 (A0A0D3DPZ3), Bo8g104970 (A0A0D3DWU7)
